Organism: Marinomonas communis. Proteins placed by automatic annotation (unreviewed entries).

Member: 6-carboxytetrahydropterin synthase (EC 4.1.2.50). Genes: C8D85_0358 (A0A4R6X7J7)
  7,8-dihydroneopterin 3'-triphosphate + H2O = 6-carboxy-5,6,7,8-tetrahydropterin + triphosphate + acetaldehyde + 2 H(+) [RHEA:27966]
Member: 7-carboxy-7-deazaguanine synthase (EC 4.3.99.3). Genes: queE (C8D85_0399, A0A4R6X7J5)
  6-carboxy-5,6,7,8-tetrahydropterin + H(+) = 7-carboxy-7-carbaguanine + NH4(+) [RHEA:27974]
Member: 7-cyano-7-deazaguanine synthase (EC 6.3.4.20). Genes: queC (C8D85_0400, A0A4R6X7N1)
  7-carboxy-7-carbaguanine + NH4(+) + 2 ATP = 7-cyano-7-carbaguanine + 2 AMP + 2 diphosphate + 2 H(+) [RHEA:27982]

Pathway: 7-cyano-7-deazaguanine biosynthesis (purine metabolism) in Marinomonas communis.
